Protein biosynthesis > ribosome biogenesis > small ribosomal subunit (SSU) > SSU processome > pre-40S ribosomal subunit nuclear assembly > assembly factor (Sof1)
Zea mays, MapMan bin assignment (PLAZA 5.0)

Identifier: 17.1.3.2.1.7
Parent bin: Protein biosynthesis > ribosome biogenesis > small ribosomal subunit (SSU) > SSU processome > pre-40S ribosomal subunit nuclear assembly

Genes assigned to this bin (1):
- LOC100273845 (protein SOF1)
